UDP-alpha-D-xylose biosynthesis in Anopheles merus

Class: Nucleotide-sugar biosynthesis. Proteins placed by automatic annotation (unreviewed entries).

Other members. Genes: AMEM015751 (A0A182VIX4)
